MapMan bin: External stimuli response > carbon dioxide > sensing and signalling > signal transducer kinase (HT1)
Species: Cardamine hirsuta
Database: MapMan bin assignment (PLAZA 5.0)
Identifier: 26.2.1.2
Parent bin: External stimuli response > carbon dioxide > sensing and signalling

Genes assigned to this bin (1):
- CARHR049530
